L-serine biosynthesis in Bipolaris zeicola 26-R-13

Class: Amino-acid biosynthesis. Proteins placed by automatic annotation (unreviewed entries).

Sub-pathway: L-serine from 3-phospho-D-glycerate
Step 1 of 3: phosphoglycerate dehydrogenase (EC 1.1.1.95). Genes: COCCADRAFT_29488 (W6XPX9)
  (2R)-3-phosphoglycerate + NAD(+) = 3-phosphooxypyruvate + NADH + H(+) [RHEA:12641]
Step 1 of 3: phosphoglycerate dehydrogenase (EC 1.1.1.95); 2-oxoglutarate reductase (EC 1.1.1.399). Genes: COCCADRAFT_32792 (W6Z341)
  (2R)-3-phosphoglycerate + NAD(+) = 3-phosphooxypyruvate + NADH + H(+) [RHEA:12641]
  (R)-2-hydroxyglutarate + NAD(+) = 2-oxoglutarate + NADH + H(+) [RHEA:49612]
Step 2 of 3: phosphoserine transaminase (EC 2.6.1.52). Genes: COCCADRAFT_82977 (W6Z4B4)
  O-phospho-L-serine + 2-oxoglutarate = 3-phosphooxypyruvate + L-glutamate [RHEA:14329]
  4-(phosphooxy)-L-threonine + 2-oxoglutarate = (R)-3-hydroxy-2-oxo-4-phosphooxybutanoate + L-glutamate [RHEA:16573]

Not placed at a step:
Other members. Genes: COCCADRAFT_4506 (W6Y2Y0)
